1-deoxy-D-xylulose 5-phosphate biosynthesis in Salipiger abyssi

Class: Metabolic intermediate biosynthesis. Proteins placed by automatic annotation (unreviewed entries).

Sub-pathway: 1-deoxy-D-xylulose 5-phosphate from D-glyceraldehyde 3-phosphate and pyruvate
Step 1 of 1: 1-deoxy-D-xylulose-5-phosphate synthase (EC 2.2.1.7). Genes: dxs (Ga0080574_TMP3111, A0A1P8UVN1)
  D-glyceraldehyde 3-phosphate + pyruvate + H(+) = 1-deoxy-D-xylulose 5-phosphate + CO2 [RHEA:12605]
